AMP biosynthesis via de novo pathway in Lactiplantibacillus xiangfangensis

Class: Purine metabolism. Proteins placed by automatic annotation (unreviewed entries).

Sub-pathway: AMP from IMP
Step 1 of 2: adenylosuccinate synthase (EC 6.3.4.4). Genes: purA (IV64_GL001123, A0A0R2MPB8)
  IMP + L-aspartate + GTP = N(6)-(1,2-dicarboxyethyl)-AMP + GDP + phosphate + 2 H(+) [RHEA:15753]
Step 2 of 2: adenylosuccinate lyase (EC 4.3.2.2). Genes: IV64_GL001124 (A0A0R2MRV0)
  N(6)-(1,2-dicarboxyethyl)-AMP = fumarate + AMP [RHEA:16853]
  (2S)-2-[5-amino-1-(5-phospho-beta-D-ribosyl)imidazole-4-carboxamido]succinate = 5-amino-1-(5-phospho-beta-D-ribosyl)imidazole-4-carboxamide + fumarate [RHEA:23920]
